Teichoic acid biosynthesis - Halomonas halophila
KEGG pathway hhao00552
Organism: Halomonas halophila (Prokaryotes > Bacteria > other Gammaproteobacteria > Halomonas)
Projected from a reference pathway through KEGG orthologs, so not all of it need apply to this organism.
Class: Metabolism > Glycan biosynthesis and metabolism

Reactions:
di-trans,poly-cis-Undecaprenyl diphosphate => di-trans,poly-cis-Undecaprenyl phosphate. di-trans,poly-cis-Undecaprenyl diphosphate + H2O <=> di-trans,poly-cis-Undecaprenyl phosphate + Orthophosphate (R05627, EC 3.6.1.27). Catalysed by undecaprenyl-diphosphatase: QWG60_16590; undecaprenyl-diphosphatase: QWG60_08055.
UDP-N-acetyl-alpha-D-glucosamine => UDP-2-acetamido-4-dehydro-2,6-dideoxyglucose. UDP-N-acetyl-alpha-D-glucosamine <=> UDP-2-acetamido-4-dehydro-2,6-dideoxyglucose + H2O (R10266, EC 4.2.1.135). Catalysed by UDP-N-acetylglucosamine 4,6-dehydratase: QWG60_09085.
